# Nitrogen metabolism - Virgibacillus salidurans
KEGG pathway vik00910
Organism: Virgibacillus salidurans (Prokaryotes > Bacteria > Bacilli > Virgibacillus)
Projected from a reference pathway through KEGG orthologs, so not all of it need apply to this organism.
Class: Metabolism > Energy metabolism

[Dissimilatory nitrate reduction, nitrate => ammonia (module M00530, partly present)]
1. Nitrate => Nitrite. Nitrite + Acceptor + H2O <=> Nitrate + Reduced acceptor (R00798, EC 1.7.99.-). Catalysed by nitrate reductase / nitrite oxidoreductase, alpha subunit: KFZ58_01625; nitrate reductase / nitrite oxidoreductase, beta subunit: narH (KFZ58_01630); nitrate reductase gamma subunit: narI (KFZ58_01640). Alternatively: Nitrate + Hydroquinone <=> Nitrite + Quinone + H2O (R09497, EC 1.7.5.1). Catalysed by nitrate reductase / nitrite oxidoreductase, alpha subunit: KFZ58_01625; nitrate reductase / nitrite oxidoreductase, beta subunit: narH; nitrate reductase gamma subunit: narI.
2. Nitrite => Ammonia. Reaction R00787 or R05712. No gene is listed for this step.

[Further reactions]
Ammonia => L-Glutamine. ATP + L-Glutamate + Ammonia <=> ADP + Orthophosphate + L-Glutamine (R00253, EC 6.3.1.2). Catalysed by glutamine synthetase: glnA (KFZ58_09245).
L-Glutamate <=> Ammonia. L-Glutamate + NAD+ + H2O <=> 2-Oxoglutarate + Ammonia + NADH + H+ (R00243, EC 1.4.1.2). Catalysed by glutamate dehydrogenase: KFZ58_09805.
L-Glutamate <=> Ammonia. L-Glutamate + NADP+ + H2O <=> 2-Oxoglutarate + Ammonia + NADPH + H+ (R00248, EC 1.4.1.13, 1.4.1.4). Catalysed by glutamate dehydrogenase (NADP+): gdhA (KFZ58_17940); glutamate synthase (NADPH) large chain: gltB (KFZ58_02950); glutamate synthase (NADPH) small chain: KFZ58_02955.
L-Glutamine => L-Glutamate. 2 L-Glutamate + NADP+ <=> L-Glutamine + 2-Oxoglutarate + NADPH + H+ (R00114, EC 1.4.1.13). Catalysed by glutamate synthase (NADPH) large chain: gltB; glutamate synthase (NADPH) small chain: KFZ58_02955.
CO2 => HCO3-. HCO3- + H+ <=> CO2 + H2O (R10092, EC 4.2.1.1). Catalysed by carbonic anhydrase: KFZ58_05630.
2-Nitropropane => Nitrite. Ethylnitronate + Oxygen + Reduced FMN <=> Acetaldehyde + Nitrite + FMN + H2O (R00025, EC 1.13.12.16). Catalysed by nitronate monooxygenase: KFZ58_13950, KFZ58_17445.
